Pyruvate metabolism in unclassified Clostridiales 4 (metagenomic species pangenome msp_0699)
Subsystem of Gut microbiome atlas model msp_0699, a genome-scale metabolic model of unclassified Clostridiales 4 (metagenomic species pangenome msp_0699). It holds 12 reactions.
The model file names no subsystems; reactions are grouped by the subsystem or pathway that their identifiers have in BiGG, VMH, KEGG or MetaCyc, so a group may be only a fragment of its pathway.

1. (S)-Lactate:ferricytochrome-c 2-oxidoreductase (rxn00145), EC 1.1.2.3
   2 Cytochrome c3+ + L-Lactate -> Pyruvate + 2 H+ + 2 Cytochrome c2+  (cytosol)

2. Acetyl-CoA:formate C-acetyltransferase (rxn00157), EC 2.3.1.54
   CoA + Pyruvate -> Acetyl-CoA + Formate  (cytosol)

3. (S)-Malate:NADP+ oxidoreductase(oxaloacetate-decarboxylating) (rxn00159), EC 1.1.1.38, 1.1.1.39, 1.1.1.40, 4.1.1.3
   NAD + L-Malate <-> NADH + CO2 + Pyruvate  (cytosol)

4. (S)-Malate:NADP+ oxidoreductase(oxaloacetate-decarboxylating) (rxn00161), EC 1.1.1.38, 1.1.1.39, 1.1.1.40, 4.1.1.3
   NADP + L-Malate <-> NADPH + CO2 + Pyruvate  (cytosol)

5. ATP:pyruvate,orthophosphate phosphotransferase (rxn00151), EC 2.7.9.1
   PPi + AMP + Phosphoenolpyruvate -> ATP + Phosphate + Pyruvate + H+  (cytosol)

6. Oxaloacetate carboxy-lyase (rxn00162), EC 4.1.1.3
   Oxaloacetate + H+ -> CO2 + Pyruvate  (cytosol)

7. Acetyl adenylate:CoA ligase (AMP-forming) (rxn00176), EC 6.2.1.1
   CoA + Acetyl adenylate -> AMP + Acetyl-CoA  (cytosol)

8. Acetate:CoA ligase (AMP-forming) (rxn00226), EC 6.2.1.1
   PPi + Acetyl adenylate -> ATP + Acetate + H+  (cytosol)

9. Pyruvate:ferricytochrome-b1 oxidoreductase (rxn02253), EC 1.2.2.2
   CO2 + Acetate + 2 H+ + Ferrocytochrome b1 -> H2O + Pyruvate + Ferricytochrome b1  (cytosol)

10. S-(2-Hydroxyacyl)glutathione hydrolase (rxn01274), EC 3.1.2.6
   H2O + (R)-S-Lactoylglutathione -> GSH + H+ + D-Lactate  (cytosol)

11. NTP:pyruvate O2-phosphotransferase (rxn01667), EC 2.7.1.40
   Phosphoenolpyruvate + NDP -> Pyruvate + NTP  (cytosol)

12. (R)-S-Lactoylglutathione methylglyoxal-lyase (isomerizing) (rxn01834), EC 4.4.1.5
   (R)-S-Lactoylglutathione -> GSH + 2-Oxopropanal  (cytosol)